MapMan bin: Phytohormone action > auxin > conjugation and degradation > indole-3-acetic acid dioxygenase
Species: Populus trichocarpa
Database: MapMan bin assignment (PLAZA 5.0)
Identifier: 11.2.3.4
Parent bin: Phytohormone action > auxin > conjugation and degradation

Genes assigned to this bin (2):
- LOC7480362 (2-oxoglutarate-dependent dioxygenase DAO)
- LOC7489058 (2-oxoglutarate-dependent dioxygenase DAO)
